Clusters of the STRING functional association network
Organism: Ornithorhynchus anatinus
Each line gives the genes, then the name.

CLEC16A, WDR44, F7F093_ORNAN, RTTN, F6U8X3_ORNAN, ARID3A, EBF1, CLEC16A-2, MORN2, CPXM1, K7E9T7_ORNAN, K7EBX2_ORNAN -> Mixed, incl. Ciliary basal body organization, and Endolysosome membrane
CLEC16A, WDR44, ARID3A, EBF1, CLEC16A-2, CPXM1 -> Mixed, incl. Endolysosome membrane, and REKLES domain
RTTN, F6U8X3_ORNAN, MORN2, K7E9T7_ORNAN, K7EBX2_ORNAN -> Ciliary basal body organization
CEP162, F6Z260_ORNAN, F6VYZ7_ORNAN, CPM, F6XDF8_ORNAN, AEBP1, SEMA4G, LOC100077615, F7F333_ORNAN, CPB1, F7F6Z0_ORNAN, F7D7Q7_ORNAN, CARF, F6ZBV2_ORNAN, LOC100079424, CPE, CPB2, CPZ, F7CZW2_ORNAN, F6Y4W9_ORNAN, SAXO1, GDAP1L1, ENTPD7, K7E6L5_ORNAN, CPN1, K7E7T8_ORNAN, K7E9K8_ORNAN, CPXM2, K7ECE7_ORNAN, K7EET3_ORNAN, NCKAP5L, K7EHG5_ORNAN -> Metallocarboxypeptidase activity, and GDA1/CD39 (nucleoside phosphatase) family
CEP162, F6Z260_ORNAN, CPM, F6XDF8_ORNAN, SEMA4G, CPB1, F7F6Z0_ORNAN, F7D7Q7_ORNAN, CARF, F6ZBV2_ORNAN, LOC100079424, CPE, CPB2, CPZ, F7CZW2_ORNAN, F6Y4W9_ORNAN, SAXO1, ENTPD7, K7E6L5_ORNAN, CPN1, K7E9K8_ORNAN, CPXM2, K7ECE7_ORNAN, K7EET3_ORNAN, NCKAP5L, K7EHG5_ORNAN -> Metallocarboxypeptidase activity, and GDA1/CD39 (nucleoside phosphatase) family
F6Z260_ORNAN, CPM, SEMA4G, CPB1, F7F6Z0_ORNAN, F7D7Q7_ORNAN, CARF, F6ZBV2_ORNAN, LOC100079424, CPE, CPB2, CPZ, F7CZW2_ORNAN, F6Y4W9_ORNAN, ENTPD7, CPN1, K7E9K8_ORNAN, CPXM2, K7EET3_ORNAN, K7EHG5_ORNAN -> Metallocarboxypeptidase activity, and CTPase activity
CPM, CPB1, F7F6Z0_ORNAN, F6ZBV2_ORNAN, CPE, CPB2, CPZ, F6Y4W9_ORNAN, K7E9K8_ORNAN, CPXM2, K7EET3_ORNAN, K7EHG5_ORNAN -> Zn_pept, and Zinc carboxypeptidase
CPM, CPB1, CPE, CPB2, F6Y4W9_ORNAN -> Zn_pept
F6ZBV2_ORNAN, CPZ, K7E9K8_ORNAN, CPXM2, K7EET3_ORNAN -> Zn_pept, and Zinc carboxypeptidase
F6Z260_ORNAN, SEMA4G, F7D7Q7_ORNAN, ENTPD7, CPN1 -> Bradykinin catabolic process, and CTPase activity
CEP162, F6XDF8_ORNAN, SAXO1, K7E6L5_ORNAN, K7ECE7_ORNAN, NCKAP5L -> Cold acclimation, and Axonemal microtubule
F6VYZ7_ORNAN, AEBP1, LOC100077615, F7F333_ORNAN, GDAP1L1, K7E7T8_ORNAN -> Mixed, incl. Negative regulation of dendritic cell differentiation, and Integral membrane protein S linking to the trans Golgi network
SCG5, PIANP, NKAIN3, PAM, F6V736_ORNAN, F6W193_ORNAN, F6WTC3_ORNAN, PTPRN2, RASSF9, CLK3, MARCHF1, F6WQV7_ORNAN, SCG2, FSTL5, ICA1L, F7BQA7_ORNAN, F6T5R1_ORNAN, F6S0H4_ORNAN, F6YZP3_ORNAN, F6SFL0_ORNAN, PTPRN, CADPS, PCSK7, K7ED40_ORNAN, K7EEM6_ORNAN, NSG1, PRELID2, K7EFV4_ORNAN, K7EHA3_ORNAN, AJAP1 -> Mixed, incl. Dense core granule exocytosis, and AJAP1/PANP C-terminus
SCG5, PIANP, F6V736_ORNAN, F6WTC3_ORNAN, PTPRN2, F6WQV7_ORNAN, SCG2, ICA1L, F7BQA7_ORNAN, PTPRN, PCSK7, NSG1, K7EFV4_ORNAN, AJAP1 -> Mixed, incl. AJAP1/PANP C-terminus, and Protein-tyrosine phosphatase receptor IA-2
SCG5, F6WQV7_ORNAN, SCG2, PCSK7, K7EFV4_ORNAN -> Granin (chromogranin or secretogranin), and Protein localization to secretory granule
PIANP, F6V736_ORNAN, F7BQA7_ORNAN, NSG1, AJAP1 -> AJAP1/PANP C-terminus, and Regulation of protein localization to phagocytic vesicle
NKAIN3, F6W193_ORNAN, CLK3, MARCHF1, FSTL5, F6T5R1_ORNAN, F6S0H4_ORNAN, F6YZP3_ORNAN, F6SFL0_ORNAN, CADPS, K7ED40_ORNAN, K7EEM6_ORNAN, PRELID2 -> Mixed, incl. Dense core granule exocytosis, and Na,K-Atpase Interacting protein
F6W193_ORNAN, F6T5R1_ORNAN, F6S0H4_ORNAN, CADPS, K7EEM6_ORNAN -> Calcium-dependent secretion activator, and Dense core granule exocytosis
K7E8F6_ORNAN, OTOG, K7EB14_ORNAN, STRC, SSPO, K7EH30_ORNAN -> Mixed, incl. Arabinose metabolic process, and Von Willebrand factor type D domain
NKAIN3, MARCHF1, FSTL5, F6SFL0_ORNAN, PRELID2 -> Mixed, incl. Na,K-Atpase Interacting protein, and PRELI-like family
RNF167, METTL7A, ZNF507, F7DQ87_ORNAN, PAQR9, FAM187A, C18orf25, DUSP21, F6X8J6_ORNAN, CDV3, PDAP1, F6WRW4_ORNAN, GPR34, DAP, FYTTD1, F7BVT1_ORNAN, ZNF488, F7FSP9_ORNAN, RNF152, LOC100084723, PPDPF, F6UYC5_ORNAN, F7EBK1_ORNAN, F6YZ54_ORNAN, F7E0W9_ORNAN, SERF2, F6SC59_ORNAN, AFAP1 -> Mixed, incl. G1 to G0 transition involved in cell differentiation, and Differentiation and proliferation regulator
RNF167, METTL7A, ZNF507, F7DQ87_ORNAN, PAQR9, FAM187A, C18orf25, GPR34, FYTTD1, F7BVT1_ORNAN, F7FSP9_ORNAN, RNF152, LOC100084723, PPDPF, F6UYC5_ORNAN, F7EBK1_ORNAN, F6YZ54_ORNAN, F7E0W9_ORNAN, F6SC59_ORNAN -> Mixed, incl. G1 to G0 transition involved in cell differentiation, and Differentiation and proliferation regulator
RNF167, ZNF507, F7DQ87_ORNAN, PAQR9, RNF152, LOC100084723, F6UYC5_ORNAN, F7EBK1_ORNAN, F6YZ54_ORNAN, F7E0W9_ORNAN, F6SC59_ORNAN -> Mixed, incl. G1 to G0 transition involved in cell differentiation, and Differentiation and proliferation regulator
LOC100084723, F7EBK1_ORNAN, F6YZ54_ORNAN, F7E0W9_ORNAN, F6SC59_ORNAN -> G1 to G0 transition involved in cell differentiation, and Differentiation and proliferation regulator
RNF167, ZNF507, PAQR9, RNF152, F6UYC5_ORNAN -> Mixed, incl. Endolysosome membrane, and AdipoR/Haemolysin-III-related
METTL7A, FAM187A, C18orf25, GPR34, FYTTD1, F7BVT1_ORNAN, F7FSP9_ORNAN, PPDPF -> Mixed, incl. E3 ubiquitin-protein ligase Arkadia N-terminus, and Pancreatic progenitor cell differentiation and proliferation factor
DUSP21, CDV3, PDAP1, DAP, SERF2 -> Mixed, incl. Death-associated protein, and MAP kinase tyrosine/serine/threonine phosphatase activity
TMEM51, DYRK1B, AKAP11, CDC42EP3, F6WDM5_ORNAN, F6UKP5_ORNAN, F6UKN6_ORNAN, DYRK1A, LOC100082886, LOC100083109, ANKRD42, PPP1R8, F7F1U5_ORNAN, F7F1T6_ORNAN, F7ERZ5_ORNAN, FAM76A, FAM76B, F7FCS5_ORNAN, FAM117B, F6W3A3_ORNAN, NBEA, F6UUB7_ORNAN, NBEAL2, K7E8T6_ORNAN, K7E8U4_ORNAN, K7EA42_ORNAN, MAP4K2, NBEAL1, FAM216B, LRBA, VGLL3 -> Mostly uncharacterized, incl. Neurobeachin/BDCP, DUF4704, and FAM76 protein
TMEM51, DYRK1B, CDC42EP3, F6WDM5_ORNAN, DYRK1A, ANKRD42, PPP1R8, F7F1U5_ORNAN, F7F1T6_ORNAN, FAM76A, FAM76B, F7FCS5_ORNAN, FAM117B, F6W3A3_ORNAN, NBEAL2, K7E8T6_ORNAN, K7E8U4_ORNAN, NBEAL1 -> Mixed, incl. FAM76 protein, and Protein Family FAM117
F7F1U5_ORNAN, F7F1T6_ORNAN, F7FCS5_ORNAN, F6W3A3_ORNAN, K7E8T6_ORNAN, NBEAL1 -> Mixed, incl. Neurobeachin, beta-propeller domain, and Cytochrome P450
DYRK1B, ANKRD42, PPP1R8, FAM76A, FAM76B -> FAM76 protein, and Protein serine/threonine phosphatase inhibitor activity
AKAP11, F6UKP5_ORNAN, F6UKN6_ORNAN, LOC100082886, LOC100083109, F7ERZ5_ORNAN, NBEA, F6UUB7_ORNAN, K7EA42_ORNAN, MAP4K2, FAM216B, LRBA, VGLL3 -> Mixed, incl. NOTCH1 Intracellular Domain Regulates Transcription, and MAP kinase kinase kinase kinase activity
F6UKP5_ORNAN, F6UKN6_ORNAN, F7ERZ5_ORNAN, K7EA42_ORNAN, LRBA -> Neurobeachin-like, DUF1088, and Neurobeachin/BDCP, DUF4704 alpha solenoid region
HECTD4, F7EAP6_ORNAN, K7E9P4_ORNAN, K7EB85_ORNAN, K7EHB7_ORNAN -> HECTD4, and Glucose metabolic process
AKAP11, LOC100083109, F6UUB7_ORNAN, FAM216B, VGLL3 -> Mixed, incl. Vestigial family, and Renal water homeostasis
NT5DC2, NT5C2, PPM1J, F7DJ14_ORNAN, FAM131A, F7B4H4_ORNAN, P4HTM, F7D6L8_ORNAN, NT5DC4, PPM1G, C7H8orf34, ILKAP, F7G258_ORNAN, NT5DC1, CCDC152, K7EAU9_ORNAN, K7ECI4_ORNAN, K7ECW5_ORNAN, K7EEP2_ORNAN, K7EFF9_ORNAN -> 5 nucleotidase family, and Protein phosphatase 2C family
NT5DC2, PPM1J, F7DJ14_ORNAN, FAM131A, F7B4H4_ORNAN, F7D6L8_ORNAN, PPM1G, C7H8orf34, ILKAP, F7G258_ORNAN, K7EEP2_ORNAN, K7EFF9_ORNAN -> 5 nucleotidase family, and Protein phosphatase 2C family
NT5DC2, PPM1J, F7DJ14_ORNAN, PPM1G, K7EEP2_ORNAN -> Protein phosphatase 2C family, and Purine 5-nucleotidase
NT5C2, P4HTM, NT5DC1, CCDC152, K7EAU9_ORNAN, K7ECW5_ORNAN -> Abacavir metabolism, and Procollagen-proline 4-dioxygenase activity
F6YVG3_ORNAN, FGD1, CCDC181, F7GCK7_ORNAN, LOC100089015, RCAN3, MYRF, UBTD1, LOC114808970, OGFRL1, F7FTS4_ORNAN, BEST1, ASCL4, SDHAF2, F6WZ95_ORNAN, BEST3, C2CD2, GSKIP, UBTD2, GFOD1, C15H17orf58, F7GD25_ORNAN, ARHGAP42, LOC100680956, PPP1R32, F6TG94_ORNAN, FAM228B, F6T1Q9_ORNAN, F7FWA8_ORNAN, NEPRO, CENPV, LYRM2, LOC100087353, GFI1B, MAB21L1, F7G3J0_ORNAN, LOC100091819, F7ERJ9_ORNAN, CCDC196, F6YZ75_ORNAN, F6Y703_ORNAN, F6QXP8_ORNAN, SMIM11A, F6SLW9_ORNAN, K7E8W3_ORNAN, TMEM98, LOC100077475, K7EBG4_ORNAN, K7ECS5_ORNAN, K7ED18_ORNAN, MINDY4, K7EGW5_ORNAN, STOX2, OPHN1, K7EI67_ORNAN -> Mostly uncharacterized, incl. protein-FAD linkage, and Ubiquitin-binding domain
